One subsystem of 2528037.3 (emmamglass/ProbioticsAndWomensHealth), a genome-scale metabolic model of Eikenella exigua: 4 reactions and 6 genes.
The model file names no subsystems; reactions are grouped by the subsystem or pathway that their identifiers have in BiGG, VMH, KEGG or MetaCyc, so a group may be only a fragment of its pathway.
Gene identifiers with a prefix, such as dar:Daro_3329, appear to be sequence matches in KEGG and can belong to other species.

1. Nitrile aminohydrolase, EC 3.5.5.1, 3.5.5.2, 3.5.5.5
   R-CN + 2 H2O <=> Carboxylic acid + NH3  (cytosol)
   Genes: dar:Daro_3329

2. ammonium-hydroxide:NADP+ oxidoreductase, EC 1.7.1.4
   Nitrite + 3 NADH + 4 H+ => NH4OH + H2O + 3 NAD  (cytosol)
   Genes: bma:BMAA1086

3. ATP:carbamate phosphotransferase, EC 2.7.2.2
   Carbamate + ATP <=> ADP + Carbamoylphosphate  (cytosol)
   Genes: eex:EZJ17_07150 or haxi:HAALTHF_04080n or eex:EZJ17_00470

4. reduced ferredoxin:dinitrogen oxidoreductase (ATP-hydrolysing), EC 1.18.6.1
   N2 + 16 H2O + 16 ATP + 8 Reducedferredoxin <=> H2 + 16 ADP + 16 Phosphate + 2 NH3 + 6 H+ + 8 Oxidizedferredoxin  (cytosol)
   Genes: mmq:MmarC5_1528

Genes: dar:Daro_3329, bma:BMAA1086, eex:EZJ17_07150, haxi:HAALTHF_04080n, eex:EZJ17_00470, mmq:MmarC5_1528

Subsystem: Nitrogen metabolism